Organism: Proteiniclasticum QWL-01, genome GCF_029590275.1 (Clostridia); 3 of 6 orthologous groups of one pathway present.

- PpsA, Phosphoenolpyruvate synthase/pyruvate phosphate dikinase (COG0574; EC 2.7.9.1;EC 2.7.9.2): P6M73_RS06730 (WP_277855343.1, 879 aa), P6M73_RS10560 (WP_277853022.1, 808 aa), P6M73_RS14555 (WP_277853746.1, 786 aa), P6M73_RS14575 (WP_277853750.1, 842 aa)
  pyruvate + phosphate + ATP = phosphoenolpyruvate + AMP + diphosphate + H(+); pyruvate + ATP + H2O = phosphoenolpyruvate + AMP + phosphate + 2 H(+)
- PckA, Phosphoenolpyruvate carboxykinase, ATP-dependent (COG1866; EC 4.1.1.49): P6M73_RS15890 (WP_277853993.1, 516 aa)
  oxaloacetate + ATP = phosphoenolpyruvate + ADP + CO2
- FbpC, Fructose-1,6-bisphosphatase (COG3855; EC 3.1.3.11): P6M73_RS00455 (WP_277854220.1, 664 aa)
  beta-D-fructose 1,6-bisphosphate + H2O = beta-D-fructose 6-phosphate + phosphate
Not found in this genome: PckG (COG1274), Fbp (COG0158), SuhB (COG0483)

Pathway or system: Gluconeogenesis.
